Pathway: Peptidoglycan biosynthesis - Rhodospirillum centenum
KEGG pathway rce00550
Organism: Rhodospirillum centenum (Prokaryotes > Bacteria > Alphaproteobacteria > Rhodospirillum)
Projected from a reference pathway through KEGG orthologs, so not all of it need apply to this organism.
Class: Metabolism > Glycan biosynthesis and metabolism

Peptidoglycan is a macromolecule made of long aminosugar strands cross-linked by short peptides. It forms the cell wall in bacteria surrounding the cytoplasmic membrane. The glycan strands are typically comprised of repeating N-acetylglucosamine (GlcNAc) and N-acetylmuramic acid (MurNAc) disaccharides. Each MurNAc is linked to a peptide of three to five amino acid residues. Disaccharide subunits are first assembled on the cytoplasmic side of the bacterial membrane on a polyisoprenoid anchor (lipid I and II). Polymerization of disaccharide subunits by transglycosylases and cross-linking of glycan strands by transpeptidases occur on the other side of the membrane. Bacterial cell wall biosynthesis inhibitors form a major class of antibiotics.

## Reactions
UDP-N-acetyl-alpha-D-glucosamine => UDP-N-acetyl-3-(1-carboxyvinyl)-D-glucosamine. Phosphoenolpyruvate + UDP-N-acetyl-alpha-D-glucosamine <=> UDP-N-acetyl-3-(1-carboxyvinyl)-D-glucosamine + Orthophosphate (R00660, EC 2.5.1.7). Catalysed by UDP-N-acetylglucosamine 1-carboxyvinyltransferase: murA (RC1_1653).
UDP-N-acetyl-3-(1-carboxyvinyl)-D-glucosamine => UDP-N-acetylmuramate. UDP-N-acetylmuramate + NAD+ <=> UDP-N-acetyl-3-(1-carboxyvinyl)-D-glucosamine + NADH + H+ (R03191, EC 1.3.1.98). Catalysed by UDP-N-acetylmuramate dehydrogenase: murB (RC1_0610).
UDP-N-acetylmuramate => UDP-N-acetylmuramoyl-L-alanine. ATP + UDP-N-acetylmuramate + L-Alanine <=> ADP + Orthophosphate + UDP-N-acetylmuramoyl-L-alanine (R03193, EC 6.3.2.8). Catalysed by UDP-N-acetylmuramate--alanine ligase: murC (RC1_0612).
UDP-N-acetylmuramoyl-L-alanine => UDP-N-acetylmuramoyl-L-alanyl-D-glutamate. ATP + UDP-N-acetylmuramoyl-L-alanine + D-Glutamate <=> ADP + Orthophosphate + UDP-N-acetylmuramoyl-L-alanyl-D-glutamate (R02783, EC 6.3.2.9). Catalysed by UDP-N-acetylmuramoylalanine--D-glutamate ligase: murD (RC1_0615).
UDP-N-acetylmuramoyl-L-alanyl-gamma-D-glutamyl-L-lysine + D-Alanyl-D-alanine => UDPMurNAc(oyl-L-Ala-D-gamma-Glu-L-Lys-D-Ala-D-Ala). ATP + UDP-N-acetylmuramoyl-L-alanyl-gamma-D-glutamyl-L-lysine + D-Alanyl-D-alanine <=> ADP + Orthophosphate + UDPMurNAc(oyl-L-Ala-D-gamma-Glu-L-Lys-D-Ala-D-Ala) (R04573, EC 6.3.2.10). Catalysed by UDP-N-acetylmuramoyl-tripeptide--D-alanyl-D-alanine ligase: murF (RC1_0617).
UDPMurNAc(oyl-L-Ala-D-gamma-Glu-L-Lys-D-Ala-D-Ala) + di-trans,poly-cis-Undecaprenyl phosphate => MurAc(oyl-L-Ala-D-gamma-Glu-L-Lys-D-Ala-D-Ala)-diphospho-undecaprenol. UDPMurNAc(oyl-L-Ala-D-gamma-Glu-L-Lys-D-Ala-D-Ala) + di-trans,poly-cis-Undecaprenyl phosphate <=> UMP + MurAc(oyl-L-Ala-D-gamma-Glu-L-Lys-D-Ala-D-Ala)-diphospho-undecaprenol (R05629, EC 2.7.8.13). Catalysed by phospho-N-acetylmuramoyl-pentapeptide-transferase: mraY (RC1_0616).
MurAc(oyl-L-Ala-D-gamma-Glu-L-Lys-D-Ala-D-Ala)-diphospho-undecaprenol => Undecaprenyl-diphospho-N-acetylmuramoyl-(N-acetylglucosamine)-L-alanyl-gamma-D-glutamyl-L-lysyl-D-alanyl-D-alanine. MurAc(oyl-L-Ala-D-gamma-Glu-L-Lys-D-Ala-D-Ala)-diphospho-undecaprenol + UDP-N-acetyl-alpha-D-glucosamine <=> Undecaprenyl-diphospho-N-acetylmuramoyl-(N-acetylglucosamine)-L-alanyl-gamma-D-glutamyl-L-lysyl-D-alanyl-D-alanine + UDP (R05662, EC 2.4.1.227). Catalysed by UDP-N-acetylglucosamine--N-acetylmuramyl-(pentapeptide) pyrophosphoryl-undecaprenol N-acetylglucosamine transferase: murG (RC1_0613).
UDP-N-acetylmuramoyl-L-alanyl-D-glutamate => UDP-N-acetylmuramoyl-L-alanyl-gamma-D-glutamyl-meso-2,6-diaminopimelate. ATP + UDP-N-acetylmuramoyl-L-alanyl-D-glutamate + meso-2,6-Diaminoheptanedioate <=> ADP + Orthophosphate + UDP-N-acetylmuramoyl-L-alanyl-gamma-D-glutamyl-meso-2,6-diaminopimelate (R02788, EC 6.3.2.13). Catalysed by UDP-N-acetylmuramoyl-L-alanyl-D-glutamate--2,6-diaminopimelate ligase: murE (RC1_0618).
UDP-N-acetylmuramoyl-L-alanyl-gamma-D-glutamyl-meso-2,6-diaminopimelate + D-Alanyl-D-alanine => UDP-N-acetylmuramoyl-L-alanyl-D-glutamyl-6-carboxy-L-lysyl-D-alanyl-D-alanine. ATP + UDP-N-acetylmuramoyl-L-alanyl-gamma-D-glutamyl-meso-2,6-diaminopimelate + D-Alanyl-D-alanine <=> ADP + Orthophosphate + UDP-N-acetylmuramoyl-L-alanyl-D-glutamyl-6-carboxy-L-lysyl-D-alanyl-D-alanine (R04617, EC 6.3.2.10). Catalysed by UDP-N-acetylmuramoyl-tripeptide--D-alanyl-D-alanine ligase: murF.
UDP-N-acetylmuramoyl-L-alanyl-D-glutamyl-6-carboxy-L-lysyl-D-alanyl-D-alanine + di-trans,poly-cis-Undecaprenyl phosphate => Undecaprenyl-diphospho-N-acetylmuramoyl-L-alanyl-D-glutamyl-meso-2,6-diaminopimeloyl-D-alanyl-D-alanine. UDP-N-acetylmuramoyl-L-alanyl-D-glutamyl-6-carboxy-L-lysyl-D-alanyl-D-alanine + di-trans,poly-cis-Undecaprenyl phosphate <=> UMP + Undecaprenyl-diphospho-N-acetylmuramoyl-L-alanyl-D-glutamyl-meso-2,6-diaminopimeloyl-D-alanyl-D-alanine (R05630, EC 2.7.8.13). Catalysed by phospho-N-acetylmuramoyl-pentapeptide-transferase: mraY.
Undecaprenyl-diphospho-N-acetylmuramoyl-L-alanyl-D-glutamyl-meso-2,6-diaminopimeloyl-D-alanyl-D-alanine => Undecaprenyl-diphospho-N-acetylmuramoyl-(N-acetylglucosamine)-L-alanyl-D-glutamyl-meso-2,6-diaminopimeloyl-D-alanyl-D-alanine. Undecaprenyl-diphospho-N-acetylmuramoyl-L-alanyl-D-glutamyl-meso-2,6-diaminopimeloyl-D-alanyl-D-alanine + UDP-N-acetyl-alpha-D-glucosamine <=> Undecaprenyl-diphospho-N-acetylmuramoyl-(N-acetylglucosamine)-L-alanyl-D-glutamyl-meso-2,6-diaminopimeloyl-D-alanyl-D-alanine + UDP (R05032, EC 2.4.1.227). Catalysed by UDP-N-acetylglucosamine--N-acetylmuramyl-(pentapeptide) pyrophosphoryl-undecaprenol N-acetylglucosamine transferase: murG.
UDP-N-acetyl-3-(1-carboxyvinyl)-D-glucosamine => UDP-N-acetylmuramate. UDP-N-acetylmuramate + NADP+ <=> UDP-N-acetyl-3-(1-carboxyvinyl)-D-glucosamine + NADPH + H+ (R03192, EC 1.3.1.98). Catalysed by UDP-N-acetylmuramate dehydrogenase: murB.
D-Alanine <=> D-Alanyl-D-alanine. ATP + 2 D-Alanine <=> ADP + Orthophosphate + D-Alanyl-D-alanine (R01150, EC 6.3.2.4). Catalysed by D-alanine-D-alanine ligase: ddlB (RC1_0609).
trans,trans-Farnesyl diphosphate => di-trans,poly-cis-Undecaprenyl diphosphate. trans,trans-Farnesyl diphosphate + 8 Isopentenyl diphosphate <=> di-trans,poly-cis-Undecaprenyl diphosphate + 8 Diphosphate (R06447, EC 2.5.1.31). Catalysed by undecaprenyl diphosphate synthase: uppS (RC1_1204).
di-trans,poly-cis-Undecaprenyl diphosphate => di-trans,poly-cis-Undecaprenyl phosphate. di-trans,poly-cis-Undecaprenyl diphosphate + H2O <=> di-trans,poly-cis-Undecaprenyl phosphate + Orthophosphate (R05627, EC 3.6.1.27). Catalysed by undecaprenyl-diphosphatase: uppP (RC1_3196).

## Other genes on the map
ftsW (RC1_0614): cell division protein FtsW, putative [K03588; EC 2.4.99.28]
ftsI (RC1_0619): peptidoglycan synthetase FtsI [K03587; EC 3.4.16.4]
dacA (RC1_1167): D-alanyl-D-alanine carboxypeptidase [K07258; EC 3.4.16.4]
mrcA (RC1_1608): penicillin-binding protein 1A (PBP-1a) (PBP1a) MrcA, putative [K05366; EC 2.4.99.28, 3.4.16.4]
rodA (RC1_1964): rod shape-determining protein RodA (FtsW, Bacterial cell division membrane protein) [K05837; EC 2.4.99.28]
mrdA (RC1_1965): penicillin-binding protein 2 [K05515; EC 3.4.16.4]
RC1_2700: penicillin-binding protein, 1A family [K05366; EC 2.4.99.28, 3.4.16.4]
mtgA (RC1_3308): monofunctional biosynthetic peptidoglycan transglycosylase, putative [K03814; EC 2.4.99.28]

## Compounds on the reference map, across all species
UDP-N-acetyl-alpha-D-glucosamine; D-Alanine; trans,trans-Farnesyl diphosphate; UDP-N-acetylmuramoyl-L-alanyl-D-glutamate; D-Alanyl-D-alanine; UDP-N-acetylmuramate; UDP-N-acetylmuramoyl-L-alanine; di-trans,poly-cis-Undecaprenyl diphosphate; UDP-N-acetyl-3-(1-carboxyvinyl)-D-glucosamine; UDPMurNAc(oyl-L-Ala-D-gamma-Glu-L-Lys-D-Ala-D-Ala); MurAc(oyl-L-Ala-D-gamma-Glu-L-Lys-D-Ala-D-Ala)-diphospho-undecaprenol; UDP-N-acetylmuramoyl-L-alanyl-gamma-D-glutamyl-meso-2,6-diaminopimelate; UDP-N-acetylmuramoyl-L-alanyl-D-glutamyl-6-carboxy-L-lysyl-D-alanyl-D-alanine; UDP-N-acetylmuramoyl-L-alanyl-gamma-D-glutamyl-L-lysine; Undecaprenyl-diphospho-N-acetylmuramoyl-(N-acetylglucosamine)-L-alanyl-gamma-D-glutamyl-L-lysyl-D-alanyl-D-alanine; Undecaprenyl-diphospho-N-acetylmuramoyl-(N-acetylglucosamine)-L-alanyl-D-isoglutaminyl-L-lysyl-D-alanyl-D-alanine; Undecaprenyl-diphospho-N-acetylmuramoyl-(N-acetylglucosamine)-L-alanyl-D-isoglutaminyl-L-lysyl-(glycyl)5-D-alanyl-D-alanine; Crosslinked peptidoglycan; Undecaprenyl-diphospho-N-acetylmuramoyl-L-alanyl-D-glutamyl-meso-2,6-diaminopimeloyl-D-alanyl-D-alanine; Undecaprenyl-diphospho-N-acetylmuramoyl-(N-acetylglucosamine)-L-alanyl-D-glutamyl-meso-2,6-diaminopimeloyl-D-alanyl-D-alanine; Undecaprenyl-diphospho-N-acetylmuramoyl-(N-acetylglucosamine)-L-alanyl-D-isoglutaminyl-L-lysyl-(glycyl)-D-alanyl-D-alanine; Undecaprenyl-diphospho-N-acetylmuramoyl-(N-acetylglucosamine)-L-alanyl-D-isoglutaminyl-L-lysyl-(glycyl)3-D-alanyl-D-alanine; Undecaprenyl-diphospho-N-acetylmuramoyl-(N-acetylglucosamine)-L-alanyl-gamma-D-glutamyl-L-lysyl-(L-alanyl-L-alanyl)-D-alanyl-D-alanine; Undecaprenyl-diphospho-N-acetylmuramoyl-(N-acetylglucosamine)-L-alanyl-gamma-D-glutamyl-L-lysyl-(L-alanyl)-D-alanyl-D-alanine; di-trans,poly-cis-Undecaprenyl phosphate; di-trans,poly-cis-Undecaprenol; UDP-N-acetyl-alpha-D-muramoyl-L-alanyl-L-glutamate

## Related pathways
D-Amino acid metabolism; Amino sugar and nucleotide sugar metabolism; Terpenoid backbone biosynthesis
